One subsystem of EMBL GEMs Mycobacterium malmoense IP1130001, a genome-scale metabolic model of Mycobacterium malmoense IP1130001: 5 reactions and 2 genes.
The model file names no subsystems; reactions are grouped by the subsystem or pathway that their identifiers have in BiGG, VMH, KEGG or MetaCyc, so a group may be only a fragment of its pathway.

1. 3 hydroxyisobutyrate dehydrogenase
   Nicotinamide adenine dinucleotide + 3-Hydroxy-2-methylpropanoate -> H+ + Nicotinamide adenine dinucleotide - reduced + 2R 2 Methyl 3 oxopropanoate  (cytosol)

2. Methylmalonate semialdehyde dehydrogenase  acylating
   Coenzyme A + Nicotinamide adenine dinucleotide + S Methylmalonate semialdehyde -> CO2 + Nicotinamide adenine dinucleotide - reduced + Propanoyl-CoA  (cytosol)
   Genes: WP_083010502.1

3. Sulfinoalanine decarboxylase, EC 4.1.1.15, 4.1.1.29
   L-Cysteate -> CO2 + Taurine  (cytosol)

4. Ornithine transaminase, EC 2.6.1.13
   2-Oxoglutarate + L Ornithine -> L-Glutamate + L-Glutamate 5-semialdehyde  (cytosol)
   Genes: WP_083010443.1

5. Ornithine transacetylase, EC 2.3.1.35
   N2-Acetyl-L-ornithine + L-Glutamate <-> N-Acetyl-L-glutamate + L Ornithine  (cytosol)

Subsystem: Amino acids and related molecules